L-serine biosynthesis in Paenibacillus curdlanolyticus YK9

Class: Amino-acid biosynthesis. Proteins placed by automatic annotation (unreviewed entries).

Sub-pathway: L-serine from 3-phospho-D-glycerate
Step 1 of 3: phosphoglycerate dehydrogenase (EC 1.1.1.95); 2-oxoglutarate reductase (EC 1.1.1.399). Genes: PaecuDRAFT_3313 (E0ICC4)
  (2R)-3-phosphoglycerate + NAD(+) = 3-phosphooxypyruvate + NADH + H(+) [RHEA:12641]
  (R)-2-hydroxyglutarate + NAD(+) = 2-oxoglutarate + NADH + H(+) [RHEA:49612]
Step 2 of 3: phosphoserine transaminase (EC 2.6.1.52). Genes: serC (PaecuDRAFT_2999, E0IBG0), serC (PaecuDRAFT_4317, E0IF76)
  O-phospho-L-serine + 2-oxoglutarate = 3-phosphooxypyruvate + L-glutamate [RHEA:14329]
  4-(phosphooxy)-L-threonine + 2-oxoglutarate = (R)-3-hydroxy-2-oxo-4-phosphooxybutanoate + L-glutamate [RHEA:16573]
